African trypanosomiasis - Ovis canadensis (bighorn sheep)
KEGG pathway ocan05143
Organism: Ovis canadensis (bighorn sheep) (Eukaryotes > Animals > Mammals > Artiodactyla)
The steps and any description are KEGG's general ones. This genome's genes are matched to them by orthology.
Only part of this genome's gene assignments is listed here.
Class: Human Diseases > Infectious disease: parasitic

## Interactions and regulation (reference wiring, genes placed by orthology)
TNF induces expression of SELE and 138440178 [ICAM1].
FASLG activates FAS by binding.
TLR9 activates MYD88.
IFNG induces expression of 138440178 [ICAM1] and IDO1/IDO2.
GNAQ indirectly activates PLCB1 group (PLCB1, PLCB4, PLCB3, PLCB2).
PLCB1 group indirectly activates PRKCA/PRKCB/PRKCG via Calcium cation.

## Genes
IDO1 (138430946): indoleamine 2,3-dioxygenase [K00463; EC 1.13.11.52]
IDO2 (138430947): indoleamine 2,3-dioxygenase [K00463; EC 1.13.11.52]
THOP1 (138441091): thimet oligopeptidase [K01392; EC 3.4.24.15]
PRKCA (138414601): classical protein kinase C alpha type [K02677; EC 2.7.11.13]
TNF (138425411): tumor necrosis factor superfamily, member 2 [K03156]
FASLG (138416478): tumor necrosis factor ligand superfamily member 6 [K04389]
FAS (138427847): tumor necrosis factor receptor superfamily member 6 [K04390]
IL1B (138435556): interleukin 1 beta [K04519]
GNAQ (138433510): guanine nucleotide-binding protein G(q) subunit alpha [K04634]
IFNG (138438234): interferon gamma [K04687]
MYD88 (138424486): myeloid differentiation primary response protein MyD88 [K04729]
IL6 (138439207): interleukin 6 [K05405]
IL12A (138435561): interleukin 12A [K05406]
IL12B (138441473): interleukin 12B [K05425]
IL10 (138415970): interleukin 10 [K05443]
IL18 (138421144): interleukin 18 [K05482]
PLCB1 (138416905): phosphatidylinositol phospholipase C, beta [K05858; EC 3.1.4.11]
PLCB4 (138416907): phosphatidylinositol phospholipase C, beta [K05858; EC 3.1.4.11]
PLCB3 (138426985): phosphatidylinositol phospholipase C, beta [K05858; EC 3.1.4.11]
PLCB2 (138443504): phosphatidylinositol phospholipase C, beta [K05858; EC 3.1.4.11]
LAMA4 (138444724): laminin, alpha 4 [K06241]
138440178: intercellular adhesion molecule 1 [K06490]
SELE (138416453): selectin, endothelial cell [K06494]
APOA1 (138421258): apolipoprotein A-I [K08757]
TLR9 (138424471): toll-like receptor 9 [K10161]
PRKCB (138429162): classical protein kinase C beta type [K19662; EC 2.7.11.13]
PRKCG (138418278): classical protein kinase C gamma type [K19663; EC 2.7.11.13]
